Oligodendrocyte development
Organism: Mus musculus. WikiPathways WP5574.
This pathway was inferred from Homo sapiens pathway WP5574.gpml (WP5574_r140799) with a 100.0% conversion rate.
Classified as: neuronal stem cell; signaling pathway; oligodendrocyte; oligodendrocyte precursor cell; signaling pathway pertinent to development

Transcription factor and signaling pathways involved in oligodendrocyte development from neural stem cells through precursor cells to mature oligodendrocytes.

Interactions:
- Neural Stem Cell -> Oligodendrocyte precursor cell (stimulated by Sox8, Shh; inhibited by Cntn1; PMID 20887785, 24948802)
- Oligodendrocyte precursor cell -> Oligodendrocyte (stimulated by Olig2, Zfp488, Nkx2-2, Sox6, Chd7, Sox2, Mbp, Mag, Pdgfra, Myrf, Tcf7l2; inhibited by Bmp4 (itself inhibited by Tcf7l2); PMID 34480425, 30770136, 26290228)
- Nfia stimulates Sox9 (PMID 26134004)
- Tcf7l2 binds Zbtb33 (PMID 26955760)
- Tcf7l2 binds Sox10 (PMID 26955760)
- Zbtb33 -| Cntn1 (PMID 26955760)
- Cntn1 -| Olig2 (PMID 23100427)
- Olig2 stimulates Zeb2 (PMID 34480425)
- Olig2 stimulates Chd7 (PMID 30770136)
- Olig2 stimulates Zfp488 (PMID 34480425)
- Olig2 -| Nkx2-2 (PMID 30770136)
- Zeb2 -| Id4 (PMID 34480425)
- Zeb2 -| Id2 (PMID 34480425)
- Id4 stimulates Bmp4 (PMID 34480425)
- Id2 stimulates Bmp4 (PMID 34480425)
- Nkx2-2 -| Olig2 (inhibited by Nfatc2; PMID 30770136)
- Nkx2-2 stimulates Zfp24 (PMID 30770136)
- Zfp24 stimulates Sox10 (PMID 32839322)
- Sox10 stimulates Sox6 (PMID 34480425)
- Sox10 stimulates Olig2 (PMID 30770136)
- Sox10 stimulates Pdgfra (PMID 34480425)
- Sox10 stimulates Myrf (PMID 34480425)
- Sox10 stimulates Mag (PMID 18634568)
- Sox10 stimulates Mbp (PMID 18634568)
- Reln stimulates Cntn1
- Wnt10a stimulates Cntn1
- Fgf2 -| Bmp1 (PMID 18682850)
- Fgf2 stimulates Smad1 (PMID 18682850)
- Bmp1 stimulates Sox9 (PMID 30730593)
- Smad1 stimulates Olig2 (PMID 18682850)
- Ptn -| Ptprz1 (PMID 26338327)
- Ptprz1 => Cntn1 (Dephosphorylation; PMID 23100427)
- Chd8 stimulates Olig2 (PMID 30770136)
- Chd8 -| Sox2 (PMID 26290228)
- Chd8 -| Sox11 (PMID 26290228)
- Ascl1 stimulates Olig2 (PMID 34175456)
- Ascl1 stimulates Sox10 (PMID 34175456)
- Cspg4 stimulates Prkca (PMID 15504744)
- Tmem98 -| Myrf (PMID 30770136)
- Dusp15 stimulates Myrf (PMID 26955760)
- Dusp15 stimulates Sox10 (PMID 26955760)
- Egr2 binds Sox10 (PMID 18634568)
- Egr2 stimulates Mag (PMID 18634568)
- Egr2 stimulates Mbp (PMID 18634568)
- Hes5 -| Sox10 (PMID 34480425)

Also drawn, without a connecting line: Lgi1:Opalin complex; Sox5; Olig1

Genes and proteins (48): Zbtb33, Chd7, Smad1, Fgf2, Sox6, Mbp, Mag, Lgi1, Olig1, Tcf7l2, Sox10, Zfp24, Chd8, Bmp1, Cspg4, Tmem98, Zeb2, Id2, Nkx2-2, Myrf, Pdgfra, Nfatc2, Nfia, Ptprz1, Hes5, Sox9, Myt1, Gli2, Reln, Cntn1, Dusp15, Olig2, Nkx6-1, Sox2, Bmp4, Sox5, Sox11, Prkca, Ptn, Id4, Sox8, Opalin, Ascl1, Nkx2-6, Zfp488, Wnt10a, Egr2, Shh

Literature for components:
- Zbtb33: PMID 26955760
- Chd7: PMID 30770136
- Smad1: PMID 18682850
- Fgf2: PMID 18682850
- Sox6: PMID 34480425
- Mbp: PMID 18634568
- Mag: PMID 18634568
- Lgi1: PMID 39083419
- Olig1: PMID 15280210
- Tcf7l2: PMID 34480425
- Sox10: PMID 30770136
- Zfp24: PMID 30770136
- Chd8: PMID 30770136
- Bmp1: PMID 18682850
- Cspg4: PMID 39566199
- Tmem98: PMID 30770136
- Zeb2: PMID 34480425
- Id2: PMID 15280210
- Nkx2-2: PMID 20887785
- Myrf: PMID 34480425
- Pdgfra: PMID 34480425
- Nfatc2: PMID 30770136
- Nfia: PMID 26134004
- Ptprz1: PMID 26338327
- Hes5: PMID 34480425
- Sox9: PMID 26134004
- Myt1: PMID 20887785
- Gli2: PMID 26134004
- Reln: PMID 33616025
- Cntn1: PMID 23100427
- Dusp15: PMID 27532821
- Olig2: PMID 34480425
- Nkx6-1: PMID 26134004
- Sox2: PMID 26290228
- Bmp4: PMID 15280210
- Sox5: PMID 26134004
- Sox11: PMID 35301318
- Prkca: PMID 15504744
- Ptn: PMID 26338327
- Id4: PMID 15280210
- Sox8: PMID 20887785
- Opalin: PMID 39083419
- Ascl1: PMID 34175456
- Cntn1: PMID 24948802
- Nkx2-6: PMID 20887785
- Zfp488: PMID 34480425
- Wnt10a: PMID 34980884
- Egr2: PMID 18634568
- Olig2: PMID 36193754
- Nkx2-2: PMID 30770136
- Shh: PMID 38771121
References:
- Jones EA et al. (2007) Interactions of Sox10 and Egr2 in myelin gene regulation. Neuron Glia Biol. PMID 18634568
- Teng XY et al. (2024) OPALIN is an LGI1 receptor promoting oligodendrocyte differentiation. Proc Natl Acad Sci U S A. PMID 39083419
- Miron VE et al. . PMID 20887785
- McClain CR et al. (2012) Pleiotrophin suppression of receptor protein tyrosine phosphatase-β/ζ maintains the self-renewal competence of fetal human oligodendrocyte progenitor cells. J Neurosci. PMID 23100427
- Liu Y et al. (2021) Reelin promotes oligodendrocyte precursors migration via the Wnt/β-cateninsignaling pathway. Neurol Res. PMID 33616025
- Samanta J et al. (2004) Interactions between ID and OLIG proteins mediate the inhibitory effects of BMP4 on oligodendroglial differentiation. Development. PMID 15280210
- Zhang K et al. (2022) The Oligodendrocyte Transcription Factor 2 OLIG2 regulates transcriptional repression during myelinogenesis in rodents. Nat Commun. PMID 35301318
- Sock E et al. (2021) Using the lineage determinants Olig2 and Sox10 to explore transcriptional regulation of oligodendrocyte development. Dev Neurobiol. PMID 34480425
- Bilican B et al. (2008) Induction of Olig2 precursors by FGF involves BMP signalling blockade at the Smad level. PLoS One. PMID 18682850
- Zhao C et al. (2016) Dual regulatory switch through interactions of Tcf7l2/Tcf4 with stage-specific partners propels oligodendroglial maturation. Nat Commun. PMID 26955760
- Sood S et al. (2020) CHD8 dosage regulates transcription in pluripotency and early murine neural differentiation. Proc Natl Acad Sci U S A. PMID 32839322
- Nocera S et al. (2024) Activation of Shh/Smo is sufficient to maintain oligodendrocyte precursor cells in an undifferentiated state and is not necessary for myelin formation and (re)myelination. Glia. PMID 38771121
- Zhao C et al. (2015) Sox2 Sustains Recruitment of Oligodendrocyte Progenitor Cells following CNS Demyelination and Primes Them for Differentiation during Remyelination. J Neurosci. PMID 26290228
- Bromley-Coolidge S et al. (2024) Cspg4 sculpts oligodendrocyte precursor cell morphology. Differentiation. PMID 39566199
- Sueda R et al. . PMID 34175456
- Fan C et al. (2023) Identifying an oligodendrocyte enhancer that regulates Olig2 expression. Hum Mol Genet. PMID 36193754
- Elbaz B et al. . PMID 30770136
- Muth KN et al. (2016) The Dual-specificity phosphatase Dusp15 is regulated by Sox10 and Myrf in Myelinating Oligodendrocytes. Glia. PMID 27532821
- Kuboyama K et al. (2015) Inactivation of Protein Tyrosine Phosphatase Receptor Type Z by Pleiotrophin Promotes Remyelination through Activation of Differentiation of Oligodendrocyte Precursor Cells. J Neurosci. PMID 26338327
- Emery B et al. (2015) Transcriptional and Epigenetic Regulation of Oligodendrocyte Development and Myelination in the Central Nervous System. Cold Spring Harb Perspect Biol. PMID 26134004
- Makagiansar IT et al. (2004) Phosphorylation of NG2 proteoglycan by protein kinase C-alpha regulates polarized membrane distribution and cell motility. J Biol Chem. PMID 15504744
- Dai ZM et al. (2014) Stage-specific regulation of oligodendrocyte development by Wnt/β-catenin signaling. J Neurosci. PMID 24948802
- Liu J et al. (2022) Wnt/β-catenin signalling: function, biological mechanisms, and therapeutic opportunities. Signal Transduct Target Ther. PMID 34980884
- Cantone M et al. (2019) A gene regulatory architecture that controls region-independent dynamics of oligodendrocyte differentiation. Glia. PMID 30730593